Lipoprotein biosynthesis (diacylglyceryl transfer) in Parvularcula dongshanensis

Class: Protein modification. Proteins placed by automatic annotation (unreviewed entries).

Member: phosphatidylglycerol--prolipoprotein diacylglyceryl transferase (EC 2.5.1.145). Genes: lgt (GGQ59_001836, A0A840I4V2)
  L-cysteinyl-[prolipoprotein] + a 1,2-diacyl-sn-glycero-3-phospho-(1'-sn-glycerol) = an S-1,2-diacyl-sn-glyceryl-L-cysteinyl-[prolipoprotein] + sn-glycerol 1-phosphate + H(+) [RHEA:56712]
